Organism: Didymodactylos carnosus. Proteins placed by automatic annotation (unreviewed entries).

Sub-pathway: L-glutamate from L-proline
Step 2 of 2: L-glutamate gamma-semialdehyde dehydrogenase (EC 1.2.1.88). Genes: GPM918_LOCUS390 (A0A813NQP5), GPM918_LOCUS551 (A0A813P5D8)
  L-glutamate 5-semialdehyde + NAD(+) + H2O = L-glutamate + NADH + 2 H(+) [RHEA:30235]

Pathway: L-proline degradation into L-glutamate (amino-acid degradation) in Didymodactylos carnosus.
